Heme A biosynthesis in Oceanobacillus piezotolerans

Class: Porphyrin-containing compound metabolism. Proteins placed by automatic annotation (unreviewed entries).

Sub-pathway: heme A from heme O
Step 1 of 1: heme a synthase (EC 1.17.99.9). Genes: ctaA (D8M04_10125, A0A498D6Y1)
  Fe(II)-heme o + 2 A + H2O = Fe(II)-heme a + 2 AH2 [RHEA:63388]
